Organism: Pseudomonas reinekei. Proteins placed by automatic annotation (unreviewed entries).

Sub-pathway: L-cysteine from L-serine
Step 2 of 2: cysteine synthase (EC 2.5.1.47). Genes: BVK86_24465 (A0A1H0SEM1), BVK86_16670 (A0A1Q9WT02)
  O-acetyl-L-serine + hydrogen sulfide = L-cysteine + acetate [RHEA:14829]

Pathway: L-cysteine biosynthesis (amino-acid biosynthesis) in Pseudomonas reinekei.
